Amino acid metabolism > degradation > aromatic amino acid > tyrosine
Galdieria sulphuraria, MapMan bin assignment (Mercator4 X4, Ensembl Plants 39)

Identifier: 4.2.8.3
Parent bin: Amino acid metabolism > degradation > aromatic amino acid
Child terms with annotated genes: Amino acid metabolism > degradation > aromatic amino acid > tyrosine > homogentisate dioxygenase (1); Amino acid metabolism > degradation > aromatic amino acid > tyrosine > maleylacetoacetate isomerase (1); Amino acid metabolism > degradation > aromatic amino acid > tyrosine > fumarylacetoacetate hydrolase (1)

Amino acid metabolism > degradation > aromatic amino acid > tyrosine > homogentisate dioxygenase (1):
Gasu_31150

Amino acid metabolism > degradation > aromatic amino acid > tyrosine > maleylacetoacetate isomerase (1):
Gasu_17300

Amino acid metabolism > degradation > aromatic amino acid > tyrosine > fumarylacetoacetate hydrolase (1):
- Gasu_41040 (fumarylacetoacetase)
